L-homocysteine biosynthesis in Phaeovulum veldkampii DSM 11550

Class: Amino-acid biosynthesis. Proteins placed by automatic annotation (unreviewed entries).

Sub-pathway: L-homocysteine from S-adenosyl-L-homocysteine
Step 1 of 1: adenosylhomocysteinase (EC 3.13.2.1). Genes: ahcY (C5F46_03275, A0A2T4JL49)
  S-adenosyl-L-homocysteine + H2O = L-homocysteine + adenosine [RHEA:21708]
